Organism: Circinella minor. Proteins placed by automatic annotation (unreviewed entries).

Sub-pathway: IMP from hypoxanthine
Step 1 of 1: hypoxanthine phosphoribosyltransferase (EC 2.4.2.8). Genes: INT45_005034 (A0A8H7SDK9)
  IMP + diphosphate = hypoxanthine + 5-phospho-alpha-D-ribose 1-diphosphate [RHEA:17973]

Not placed at a step:
Other members. Genes: INT45_001427 (A0A8H7RTN2), INT45_011954 (A0A8H7VMA9)

Pathway: IMP biosynthesis via salvage pathway (purine metabolism) in Circinella minor.
